A KEGG organism pathway
Organism: Amycolatopsis mediterranei S699 (Prokaryotes > Bacteria > Actinomycetota > Amycolatopsis)
Projected from a reference pathway through KEGG orthologs, so not all of it need apply to this organism.

## Reaction sequence 1
1) Propanoyl-CoA => (S)-Methylmalonyl-CoA. ATP + Propanoyl-CoA + HCO3- <=> ADP + Orthophosphate + (S)-Methylmalonyl-CoA (R01859, EC 6.4.1.3). Catalysed by propionyl-CoA carboxylase beta subunit: AMES_3330; acetyl-CoA/propionyl-CoA/long-chain acyl-CoA carboxylase, biotin carboxylase, biotin carboxyl carrier protein: AMES_0931; propionyl-CoA/long-chain acyl-CoA carboxylase carboxyl transferase subunit: AMES_0943; acyl-CoA carboxylase epsilon subunit: AMES_0941.
2) (S)-Methylmalonyl-CoA <=> (R)-Methylmalonyl-CoA. (R)-Methylmalonyl-CoA <=> (S)-Methylmalonyl-CoA (R02765, EC 5.1.99.1). Catalysed by methylmalonyl-CoA/ethylmalonyl-CoA epimerase: mce (AMES_1567).
3) (R)-Methylmalonyl-CoA <=> Succinyl-CoA (R00833, EC 5.4.99.2). Catalysed by methylmalonyl-CoA mutase: AMES_0910, AMES_0911.

## Further reactions
  Propanoyl-CoA <=> Propenoyl-CoA. Propanoyl-CoA + Oxygen <=> Propenoyl-CoA + Hydrogen peroxide (R12356, EC 1.3.3.6). Catalysed by acyl-CoA oxidase: AMES_7958.
  Propenoyl-CoA <=> 3-Hydroxypropionyl-CoA. 3-Hydroxypropionyl-CoA <=> Propenoyl-CoA + H2O (R03045, EC 4.2.1.17). Catalysed by enoyl-CoA hydratase: paaG (AMES_0540), paaG (AMES_1603); 3-hydroxyacyl-CoA dehydrogenase / enoyl-CoA hydratase / 3-hydroxybutyryl-CoA epimerase: fadB (AMES_7775).
  3-Oxopropanoate => Acetyl-CoA. 3-Oxopropanoate + CoA + NAD+ <=> Acetyl-CoA + CO2 + NADH + H+ (R00705, EC 1.2.1.18, 1.2.1.27). Catalysed by malonate-semialdehyde dehydrogenase (acetylating) / methylmalonate-semialdehyde dehydrogenase: mmsA (AMES_6536), mmsA (AMES_3012).
  3-Oxopropanoate => Acetyl-CoA. 3-Oxopropanoate + CoA + NADP+ <=> Acetyl-CoA + CO2 + NADPH + H+ (R00706, EC 1.2.1.18). Catalysed by malonate-semialdehyde dehydrogenase (acetylating) / methylmalonate-semialdehyde dehydrogenase: mmsA.
  Propanoyl-CoA <=> Propionyladenylate. Propionyladenylate + CoA <=> AMP + Propanoyl-CoA (R00926, EC 6.2.1.1, 6.2.1.17). Catalysed by acetyl-CoA synthetase: acs (AMES_4937), acs (AMES_5276), acs (AMES_8684); propionyl-CoA synthetase: prpE (AMES_8137).
  Propionyladenylate <=> Propanoate. ATP + Propanoate <=> Diphosphate + Propionyladenylate (R01354, EC 6.2.1.1, 6.2.1.17). Catalysed by acetyl-CoA synthetase: acs; propionyl-CoA synthetase: prpE.
  Propanoate <=> Propanoyl-CoA. ATP + Propanoate + CoA <=> ADP + Orthophosphate + Propanoyl-CoA (R00920, EC 6.2.1.13). Catalysed by acetate---CoA ligase (ADP-forming): bioW (AMES_3796).
  Thiamin diphosphate + 2-Oxobutanoate => 2-(alpha-Hydroxypropyl)thiamine diphosphate. 2-Oxobutanoate + Thiamin diphosphate <=> 2-(alpha-Hydroxypropyl)thiamine diphosphate + CO2 (R10996, EC 1.2.4.4). Catalysed by 2-oxoisovalerate dehydrogenase E1 component subunit alpha: pdhA (AMES_7459), pdhA (AMES_9079); 2-oxoisovalerate dehydrogenase E1 component subunit beta: pdhB (AMES_7458), pdhB (AMES_9080); 2-oxoisovalerate dehydrogenase E1 component: bkdA (AMES_7014).
  2-(alpha-Hydroxypropyl)thiamine diphosphate + Enzyme N6-(lipoyl)lysine <=> Enzyme N6-(S-propyldihydrolipoyl)lysine + Thiamin diphosphate (R10997, EC 1.2.4.4). Catalysed by 2-oxoisovalerate dehydrogenase E1 component subunit alpha: pdhA; 2-oxoisovalerate dehydrogenase E1 component subunit beta: pdhB; 2-oxoisovalerate dehydrogenase E1 component: bkdA.
  Enzyme N6-(S-propyldihydrolipoyl)lysine => Enzyme N6-(dihydrolipoyl)lysine + Propanoyl-CoA. Propanoyl-CoA + Enzyme N6-(dihydrolipoyl)lysine <=> CoA + Enzyme N6-(S-propyldihydrolipoyl)lysine (R10998, EC 2.3.1.168). Catalysed by 2-oxoisovalerate dehydrogenase E2 component (dihydrolipoyl transacylase): pdhC (AMES_7457), pdhC (AMES_9081).
  Enzyme N6-(dihydrolipoyl)lysine => Enzyme N6-(lipoyl)lysine. Enzyme N6-(dihydrolipoyl)lysine + NAD+ <=> Enzyme N6-(lipoyl)lysine + NADH + H+ (R07618, EC 1.8.1.4). Catalysed by dihydrolipoyl dehydrogenase: pdhD (AMES_2149), pdhD (AMES_6826).
  Propanoate <=> Propanoyl phosphate. ATP + Propanoate <=> ADP + Propanoyl phosphate (R01353, EC 2.7.2.1). Catalysed by acetate kinase: ackA (AMES_5404), ackA (AMES_6477).
  beta-Alanine <=> 3-Oxopropanoate. beta-Alanine + 2-Oxoglutarate <=> 3-Oxopropanoate + L-Glutamate (R00908, EC 2.6.1.19). Catalysed by 4-aminobutyrate aminotransferase: AMES_0188, gabT (AMES_7760); 4-aminobutyrate aminotransferase / (S)-3-amino-2-methylpropionate transaminase / 5-aminovalerate transaminase: gabT (AMES_1189).
  Acetyl-CoA => Malonyl-CoA. ATP + Acetyl-CoA + HCO3- <=> ADP + Orthophosphate + Malonyl-CoA (R00742, EC 6.4.1.2). Catalysed by acetyl-CoA/propionyl-CoA/long-chain acyl-CoA carboxylase, biotin carboxylase, biotin carboxyl carrier protein: AMES_0931.
  (S)-Methylmalonate semialdehyde => Propanoyl-CoA. (S)-Methylmalonate semialdehyde + CoA + NAD+ <=> Propanoyl-CoA + CO2 + NADH + H+ (R00935, EC 1.2.1.27). Catalysed by malonate-semialdehyde dehydrogenase (acetylating) / methylmalonate-semialdehyde dehydrogenase: mmsA.
  Succinate <=> Succinyl-CoA. ATP + Succinate + CoA <=> ADP + Orthophosphate + Succinyl-CoA (R00405, EC 6.2.1.5). Catalysed by succinyl-CoA synthetase alpha subunit: sucD (AMES_4514), sucD (AMES_0801); succinyl-CoA synthetase beta subunit: sucC (AMES_4515), sucC (AMES_0800).

Name of this pathway: Propanoate metabolism - Amycolatopsis mediterranei S699
KEGG pathway amm00640
Class: Metabolism > Carbohydrate metabolism

## Modules complete in this genome
  Propanoyl-CoA metabolism, propanoyl-CoA => succinyl-CoA (M00741)
